L-kynurenine degradation in Mangrovimonas yunxiaonensis

Class: Amino-acid degradation. Proteins placed by automatic annotation (unreviewed entries).

Sub-pathway: L-alanine and anthranilate from L-kynurenine
Step 1 of 1: kynureninase (EC 3.7.1.3). Genes: kynU (IA57_07980, A0A084TI75)
  3-hydroxy-L-kynurenine + H2O = 3-hydroxyanthranilate + L-alanine + H(+) [RHEA:25143]
  L-kynurenine + H2O = anthranilate + L-alanine + H(+) [RHEA:16813]
